Organism: Mus musculus (translated from human by orthology)

Regulation collected from pathway and interaction resources:
1. Foxp3 (Forkhead box protein P3) regulates transcription of [this gene product] [HTRIdb; PMID 20554955]

Target: Tmem243
Identifier: A0A0G2JFE6